Organism: Homo sapiens
Evidence: text mining, prediction, high-throughput screens or automatic expansion of pathway diagrams; not curated as such by hand

Text-mined or predicted regulation:
AR (Androgen receptor) induces transcription of [this gene product] [ExTRI, HTRIdb, ReMap, DoRothEA confidence D; PMID 23698634, 20610535]
Transcription factors without a cited paper, each regulates transcription of [this gene product]: AHR, ATF3, CREM, FOSL1, JUND, SMAD3 [HOCOMOCO, ReMap, DoRothEA confidence C]; ARID3A, ARNT, ASCL1, ATF2, BATF, BCL11A, BHLHE22, CEBPB, CEBPD, DUX4, EBF1, EOMES, ERG, ETV1, FOSL2, FOXA2, FOXK2, FOXO1, GABPA, GATA1, GATA4, GATA6, GTF2B, HMGN3, HOXA9, HOXB13, IRF4, JUN, JUNB, KLF1, KLF3, LEF1, MAFB, MAFF, MAFK, MEIS1, MEIS2, MYB, MYBL2, NANOG, NCOA1, NFIC, NFKB2, NME2, NR3C1, ONECUT1, PAX5, PAX8, PBX2, PBX3, PDX1, PGR, PKNOX1, POU2F2, POU4F2, PROX1, RBPJ, RELA, RELB, RUNX1, RUNX2, RUNX3, SETDB1, SIX2, SMAD1, SOX10, SOX11, SOX6, SREBF1, SRF, STAT2, STAT3, STAT5A, STAT5B, TBX21, TCF12, TCF7, TCF7L2, TERF1, TERF2, TFAP4, TP73, TWIST1, ZBED1, ZEB2, ZNF143, ZNF175, ZNF750, ZZZ3 [ReMap, DoRothEA confidence D]; ATF7 [ARACNe-GTEx, ReMap, DoRothEA confidence C]; CEBPA, CTCF, E2F4, EGR1, ETS1, PRDM14, STAT1, TFAP2C [PAZAR, DoRothEA confidence D]; FOS, MITF, TAL1 [HOCOMOCO, PAZAR, ReMap, DoRothEA confidence B]; FOXA1, FOXP1, GATA2, GATA3, HNF4A, SOX2, SPI1, TP53 [PAZAR, ReMap, DoRothEA confidence B]; HMBOX1, SPIB, TEAD1, TEAD4, ZNF384 [JASPAR, ReMap, DoRothEA confidence C]; MEF2A [HOCOMOCO, JASPAR, ReMap, DoRothEA confidence C]; MYC, NFE2 [ENCODE-proximal, ReMap, DoRothEA confidence D]; USF2 [ENCODE-proximal]

Target: KDM4C
Identifier: Q9H3R0
Protein name: Lysine-specific demethylase 4C